Lipid IV(A) biosynthesis in Oleomonas cavernae

Class: Glycolipid biosynthesis. Proteins placed by automatic annotation (unreviewed entries).

Sub-pathway: lipid IV(A) from (3R)-3-hydroxytetradecanoyl-[acyl-carrier-protein] and UDP-N-acetyl-alpha-D-glucosamine
Step 1 of 6: acyl-[acyl-carrier-protein]--UDP-N-acetylglucosamine O-acyltransferase (EC 2.3.1.129). Genes: lpxA (D3874_10710, A0A418WBK3)
  a (3R)-hydroxyacyl-[ACP] + UDP-N-acetyl-alpha-D-glucosamine = a UDP-3-O-[(3R)-3-hydroxyacyl]-N-acetyl-alpha-D-glucosamine + holo-[ACP] [RHEA:67812]
Step 2 of 6: UDP-3-O-acyl-N-acetylglucosamine deacetylase (EC 3.5.1.108). Genes: lpxC (D3874_05610, A0A418WIJ2)
  a UDP-3-O-[(3R)-3-hydroxyacyl]-N-acetyl-alpha-D-glucosamine + H2O = a UDP-3-O-[(3R)-3-hydroxyacyl]-alpha-D-glucosamine + acetate [RHEA:67816]
Step 6 of 6: tetraacyldisaccharide 4'-kinase (EC 2.7.1.130). Genes: lpxK (D3874_08570, A0A418WAI3)
  a lipid A disaccharide + ATP = a lipid IVA + ADP + H(+) [RHEA:67840]
